One subsystem of Path2Models BMID000000140937, a genome-scale metabolic model of Phaeosphaeria nodorum (strain SN15 / ATCC MYA-4574 / FGSC 10173): 2 reactions and 5 genes.
The model assigns no subsystems; reactions are grouped by the KEGG pathway of their KEGG reaction, so a group may be only a fragment of its pathway. Arrows are two-way because the pipeline did not curate directions.

- 2 H(+) + NADH(2-) + salicylate + dioxygen ⇌ CO(2) + catechol + H2O + NAD(+) in the intracellular. salicylate,NADH:oxygen oxidoreductase (1-hydroxylating, decarboxylating) (EC 1.14.13.1), encoded by SNOG_04188 or SNOG_07872 or SNOG_08995 or SNOG_13803 or SNOG_15763.
- 2 H(+) + NADH(2-) + 1-hydroxy-2-naphthoate + dioxygen ⇌ CO(2) + H2O + NAD(+) + naphthalene-1,2-diol in the intracellular. 1-hydroxy-2-naphthoate,NADH:oxygen oxidoreductase (2-hydroxylating, decarboxylating) (EC 1.14.13.1, 1.14.13.135), encoded by SNOG_04188 or SNOG_07872 or SNOG_08995 or SNOG_13803 or SNOG_15763.

Subsystem: Polycyclic aromatic hydrocarbon degradation